EMBL GEMs Chitinimonas taiwanensis DSM 18899: Reactions with no subsystem
Organism: Chitinimonas taiwanensis DSM 18899
18 reactions and 12 genes.

1. Arsenate reductase (thioredoxin) (ASR2), EC 1.20.4.4
   Arsenate + Reduced thioredoxin => Arsenite + H2O + Oxidized thioredoxin  (cytosol)
   Genes: WP_072428861.1

2. Cysteine lyase (nadph) (CYSLY3)
   L-Cysteine + H+ + NADPH => L-Alanine + Hydrogen sulfide + NADP+  (cytosol)
   Genes: WP_072429107.1

3. Biomass reaction (Growth)
   0.000215957 10-Formyltetrahydrofolate + 0.497466 L-Alanine + 0.000215957 S-Adenosyl-L-methionine + 0.286451 L-Arginine + 0.233442 L-Asparagine + 0.233442 L-Aspartate + 52.4155 ATP + 0.00504062 Calcium + 0.00504062 Chloride + 0.000557809 CoA + 9.68419e-05 Co2+ + 0.129292 CTP + 0.000686609 Cu2+ + 0.0886878 L-Cysteine + 0.0253397 DATP + 0.0261638 DCTP + 0.0261638 DGTP + 0.0253397 DTTP + 0.000215957 FAD + 0.00650293 Fe2+ + 0.00756142 Fe3+ + 0.254849 L-Glutamine + 0.254849 L-Glutamate + 0.59329 Glycine + 0.208303 GTP + 47.0666 H2O + 0.0917461 L-Histidine + 0.281354 L-Isoleucine + 0.189029 Potassium + 0.436303 L-Leucine + 0.332324 L-Lysine + 0.148832 L-Methionine + 0.00840103 Magnesium + 0.000215957 5,10-Methylenetetrahydrofolate + 0.000669178 Mn2+ + 9.68419e-05 Menaquinol 8 + 0.00177318 NAD+ + 0.000432883 NADP+ + 0.179414 L-Phenylalanine + 0.214074 L-Proline + 0.000215957 Pyridoxal 5'-phosphate + 0.000215957 Riboflavin + 0.208977 L-Serine + 0.004201 Sulfate + 0.000215957 5,6,7,8-Tetrahydrofolate + 0.000215957 Thiamine diphosphate + 0.245675 L-Threonine + 0.0550478 L-Tryptophan + 0.133541 L-Tyrosine + 0.0968419 Undecaprenyl-diphospho-N-acetylmuramoyl-(N-acetylglucosamine)-L-ala-D-glu-meso-2,6-diaminopimeloyl-D-ala-D-ala + 0.139553 UTP + 0.409798 L-Valine + 0.000330231 Zinc => 52.2462 ADP + 52.2462 H+ + 52.242 Phosphate + 0.749462 Diphosphate  (cytosol)

4. CYSS2, EC 2.5.1.47
   O-Acetyl-L-serine + Thiosulfate => Acetate + S-Sulfo-L-cysteine  (cytosol)
   Genes: WP_072427098.1

5. 3 hydroxyacyl CoA dehydratase  3 hydroxydodecanoyl CoA (ECOAH5_2)
   (S)-3-Hydroxydodecanoyl-CoA <=> H2O + Trans Dodec 2 enoyl CoA  (cytosol)
   Genes: WP_072427125.1

6. Glutaredoxin reductase (GRXR), EC 1.8.4.2
   Glutaredoxin (oxidized) + 2 Reduced glutathione => Glutaredoxin (reduced) + Oxidized glutathione  (cytosol)
   Genes: WP_072426758.1 or WP_072428646.1 or WP_072429133.1

7. Glutathione peroxidase (GTHPe_1)
   Oxidized glutathione + 2 H2O <=> 2 Reduced glutathione + Hydrogen peroxide  (extracellular space)
   Genes: WP_072429342.1

8. 3 hydroxyacyl CoA dehydrogenase  acetoacetyl CoA (HACD1_2)
   Acetoacetyl-CoA + H+ + NADH <=> NAD+ + S 3 Hydroxybutyryl CoA  (cytosol)
   Genes: WP_072427513.1

9. 3 hydroxyacyl CoA dehydratase  3 hydroxybutanoyl CoA (ECOAH1_2)
   S 3 Hydroxybutyryl CoA <=> Crotonoyl-CoA + H2O  (cytosol)
   Genes: WP_072427125.1

10. HOPNTAL3, EC 4.1.3.39
   4-Hydroxy-2-oxopentanoate => Acetaldehyde + Pyruvate  (cytosol)

11. 3-ketoacyl-CoA thiolase (KAT2), EC 2.3.1.9
   3-Oxohexanoyl-CoA + CoA => Acetyl-CoA + Butanoyl-CoA  (cytosol)
   Genes: WP_072426858.1 or WP_072427718.1

12. Hydroxymethylglutaryl CoA synthase (ir) (HMGCOASi), EC 2.3.3.10
   Acetoacetyl-CoA + Acetyl-CoA + H2O => CoA + H+ + Hydroxymethylglutaryl CoA  (cytosol)

13. 3-ketoacyl-CoA thiolase (KAT3), EC 2.3.1.9
   3-Oxooctanoyl-CoA + CoA => Acetyl-CoA + Hexanoyl-CoA (n-C6:0CoA)  (cytosol)
   Genes: WP_072426858.1

14. 3-ketoacyl-CoA thiolase (KAT4), EC 2.3.1.9
   3-Oxodecanoyl-CoA + CoA => Acetyl-CoA + Octanoyl-CoA (n-C8:0CoA)  (cytosol)
   Genes: WP_072426858.1

15. 3-ketoacyl-CoA thiolase (KAT5), EC 2.3.1.9
   3-Oxododecanoyl-CoA + CoA => Acetyl-CoA + Decanoyl-CoA (n-C10:0CoA)  (cytosol)
   Genes: WP_072426858.1

16. 3-ketoacyl-CoA thiolase (KAT6), EC 2.3.1.9
   3-Oxotetradecanoyl-CoA + CoA => Acetyl-CoA + Dodecanoyl-CoA (n-C12:0CoA)  (cytosol)
   Genes: WP_072426858.1

17. 3-ketoacyl-CoA thiolase (KAT7), EC 2.3.1.9
   3-Oxohexadecanoyl-CoA + CoA => Acetyl-CoA + Tetradecanoyl-CoA (n-C14:0CoA)  (cytosol)
   Genes: WP_072426858.1

18. Phosphoglycerate mutase (PGM_1), EC 5.4.2.12
   3-Phospho-D-glycerate <=> D-Glycerate 2-phosphate  (cytosol)
   Genes: WP_072429749.1